Gluconeogenesis in Pseudobacillus wudalianchiensis

Class: Carbohydrate biosynthesis. Proteins placed by automatic annotation (unreviewed entries).

Member: glucose-6-phosphate isomerase (EC 5.3.1.9). Genes: pgi (A8F95_15230, A0A1B9ADX1)
  alpha-D-glucose 6-phosphate = beta-D-fructose 6-phosphate [RHEA:11816]
Member: triose-phosphate isomerase (EC 5.3.1.1). Genes: tpiA (A8F95_06875, A0A1B9AZ76)
  D-glyceraldehyde 3-phosphate = dihydroxyacetone phosphate [RHEA:18585]
Member: phosphoenolpyruvate carboxykinase (ATP) (EC 4.1.1.49). Genes: pckA (A8F95_00175, A0A1B9B7V6)
  oxaloacetate + ATP = phosphoenolpyruvate + ADP + CO2 [RHEA:18617]
Member: L-serine ammonia-lyase (EC 4.3.1.17). Genes: A8F95_12890 (A0A1B9AJ60)
  L-serine = pyruvate + NH4(+) [RHEA:19169]
